EMBL GEMs Thermomonas hydrothermalis DSM 14834: Reactions with no subsystem
Organism: Thermomonas hydrothermalis DSM 14834
15 reactions and 10 genes.

reaction | equation | compartment | EC | gene rule | PMID
L-alanine dehydrogenase | H+ + NADH + Ammonium + Pyruvate => L-Alanine + H2O + NAD+ | cytosol | 1.4.1.1 | WP_072755442.1 | -
Biomass reaction | 0.000215957 10-Formyltetrahydrofolate + 0.497466 L-Alanine + 0.000215957 S-Adenosyl-L-methionine + 0.286451 L-Arginine + 0.233442 L-Asparagine + 0.233442 L-Aspartate + 52.4155 ATP + 0.00504062 Calcium + 0.00504062 Chloride + 0.000557809 CoA + 9.68419e-05 Co2+ + 0.129292 CTP + 0.000686609 Cu2+ + 0.0886878 L-Cysteine + 0.0253397 DATP + 0.0261638 DCTP + 0.0261638 DGTP + 0.0253397 DTTP + 0.000215957 FAD + 0.00650293 Fe2+ + 0.00756142 Fe3+ + 0.254849 L-Glutamine + 0.254849 L-Glutamate + 0.59329 Glycine + 0.208303 GTP + 47.0666 H2O + 0.0917461 L-Histidine + 0.281354 L-Isoleucine + 0.189029 Potassium + 0.436303 L-Leucine + 0.332324 L-Lysine + 0.148832 L-Methionine + 0.00840103 Magnesium + 0.000215957 5,10-Methylenetetrahydrofolate + 0.000669178 Mn2+ + 9.68419e-05 Menaquinol 8 + 0.00177318 NAD+ + 0.000432883 NADP+ + 0.179414 L-Phenylalanine + 0.214074 L-Proline + 0.000215957 Pyridoxal 5'-phosphate + 0.000215957 Riboflavin + 0.208977 L-Serine + 0.004201 Sulfate + 0.000215957 5,6,7,8-Tetrahydrofolate + 0.000215957 Thiamine diphosphate + 0.245675 L-Threonine + 0.0550478 L-Tryptophan + 0.133541 L-Tyrosine + 0.0968419 Undecaprenyl-diphospho-N-acetylmuramoyl-(N-acetylglucosamine)-L-ala-D-glu-meso-2,6-diaminopimeloyl-D-ala-D-ala + 0.139553 UTP + 0.409798 L-Valine + 0.000330231 Zinc => 52.2462 ADP + 52.2462 H+ + 52.242 Phosphate + 0.749462 Diphosphate | cytosol | - | - | -
3 hydroxyacyl CoA dehydratase  3 hydroxydodecanoyl CoA | (S)-3-Hydroxydodecanoyl-CoA <=> H2O + Trans Dodec 2 enoyl CoA | cytosol | - | - | -
Flavodoxin reductase (NADPH) | H+ + NADPH + Flavodoxin (oxidized) - obsolete => NADP+ + Flavodoxin (reduced) - obsolete | cytosol | 1.19.1.1, 1.19.1. | (WP_072754955.1 and WP_072756502.1) or (WP_072755473.1 and WP_072756502.1) | -
Glutaredoxin reductase | Glutaredoxin (oxidized) + 2 Reduced glutathione => Glutaredoxin (reduced) + Oxidized glutathione | cytosol | 1.8.4.2 | WP_072755258.1 or WP_084602414.1 | -
3 hydroxyacyl CoA dehydrogenase  acetoacetyl CoA | Acetoacetyl-CoA + H+ + NADH <=> NAD+ + S 3 Hydroxybutyryl CoA | cytosol | - | WP_072755913.1 | -
3 hydroxyacyl CoA dehydratase  3 hydroxybutanoyl CoA | S 3 Hydroxybutyryl CoA <=> Crotonoyl-CoA + H2O | cytosol | - | - | -
3-ketoacyl-CoA thiolase | 3-Oxohexanoyl-CoA + CoA => Acetyl-CoA + Butanoyl-CoA | cytosol | 2.3.1.9 | WP_072755147.1 or WP_072755756.1 | -
Hydroxymethylglutaryl CoA synthase (ir) | Acetoacetyl-CoA + Acetyl-CoA + H2O => CoA + H+ + Hydroxymethylglutaryl CoA | cytosol | 2.3.3.10 | - | -
3-ketoacyl-CoA thiolase | 3-Oxooctanoyl-CoA + CoA => Acetyl-CoA + Hexanoyl-CoA (n-C6:0CoA) | cytosol | 2.3.1.9 | WP_072755147.1 | -
3-ketoacyl-CoA thiolase | 3-Oxodecanoyl-CoA + CoA => Acetyl-CoA + Octanoyl-CoA (n-C8:0CoA) | cytosol | 2.3.1.9 | WP_072755147.1 | -
3-ketoacyl-CoA thiolase | 3-Oxododecanoyl-CoA + CoA => Acetyl-CoA + Decanoyl-CoA (n-C10:0CoA) | cytosol | 2.3.1.9 | WP_072755147.1 | -
3-ketoacyl-CoA thiolase | 3-Oxotetradecanoyl-CoA + CoA => Acetyl-CoA + Dodecanoyl-CoA (n-C12:0CoA) | cytosol | 2.3.1.9 | WP_072755147.1 | -
3-ketoacyl-CoA thiolase | 3-Oxohexadecanoyl-CoA + CoA => Acetyl-CoA + Tetradecanoyl-CoA (n-C14:0CoA) | cytosol | 2.3.1.9 | WP_072755147.1 | -
Succinyldiaminopimelate transaminase | L-Glutamate + N-Succinyl-2-L-amino-6-oxoheptanedioate => 2-Oxoglutarate + N-Succinyl-LL-2,6-diaminoheptanedioate | cytosol | 2.6.1.17 | WP_072756579.1 | -

Genes: WP_072755442.1, WP_072754955.1, WP_072756502.1, WP_072755473.1, WP_072755258.1, WP_084602414.1, WP_072755913.1, WP_072755147.1, WP_072755756.1, WP_072756579.1